Complex: Predicted complex ARHGEF35-ARHGEF5-C16orf96-CBLB and others
Organism: Homo sapiens
Complex Portal accession: CPX-24391

Components:
- ARHGEF35 (Rho guanine nucleotide exchange factor 35, UniProt A5YM69)
- C16orf96 (Uncharacterized protein C16orf96, UniProt A6NNT2)
- NKX2-5 (Homeobox protein Nkx-2.5, UniProt P52952)
- GRB2 (Growth factor receptor-bound protein 2, UniProt P62993)
- SOS2 (Son of sevenless homolog 2, UniProt Q07890)
- ARHGEF5 (Rho guanine nucleotide exchange factor 5, UniProt Q12774)
- CBLB (E3 ubiquitin-protein ligase CBL-B, UniProt Q13191)
- GAREM2 (GRB2-associated and regulator of MAPK protein 2, UniProt Q75VX8)
- GLS2 (Glutaminase liver isoform, mitochondrial, UniProt Q9UI32)
- ERRFI1 (ERBB receptor feedback inhibitor 1, UniProt Q9UJM3)

hu.MAP: huMAP3_07767.1
Evidence: machine learning method evidence used in automatic assertion (ECO:0008004)